Organism: Streptococcus phocae. Proteins placed by automatic annotation (unreviewed entries).

Sub-pathway: D-fructose 6-phosphate from N-acetylneuraminate
Step 3 of 5: N-acylglucosamine-6-phosphate 2-epimerase (EC 5.1.3.9). Genes: nanE (AKK44_07660, A0A0P6S6H8)
  an N-acyl-D-glucosamine 6-phosphate = an N-acyl-D-mannosamine 6-phosphate [RHEA:23932]
Step 5 of 5: glucosamine-6-phosphate deaminase (EC 3.5.99.6). Genes: nagB (AKK44_03255, A0A0P6SMH8)
  alpha-D-glucosamine 6-phosphate + H2O = beta-D-fructose 6-phosphate + NH4(+) [RHEA:12172]

Pathway: N-acetylneuraminate degradation (amino-sugar metabolism) in Streptococcus phocae.
